Target: Nhsl2
Organism: Mus musculus (translated from human by orthology)
Evidence: text mining, prediction, high-throughput screens or automatic expansion of pathway diagrams; not curated as such by hand
Identifier: B1AXH1
Protein name: NHS-like protein 2

Text-mined or predicted regulation:
Transcription factors without a cited paper, each regulates transcription of Nhsl2: Ctcf, E2f1, Egr1, Esr1, Ets1, Fos, Foxa1, Gata3, Runx1, Stat1, Tfap2c [PAZAR, DoRothEA confidence D]; Gata2 [HOCOMOCO, PAZAR, DoRothEA confidence C]; Nfkb2 [ReMap, DoRothEA confidence D]